# 24 > 1 > 3 > 1 > 1 > 2

Organism: Solanum tuberosum
Source: MapMan bin assignment (Mercator4 v7, UniTato)

Genes assigned to this bin (1):
- Soltu.DM.09G014140

Identifier: 24.1.3.1.1.2
Parent bin: Solute transport > primary active transport > ABC-type transporter superfamily > ABC group-1 transporter activities > ABC1 subfamily-B transporter activities
